# Lus10033218.g targets (part 1 of 2)

Organism: Linum usitatissimum
Source: PlantRegMap
Method: promoter scan with the factor's binding motif, no further support

Genes with the motif in their promoter (3272):
Lus10023278.g, Lus10042097.g, Lus10035501.g, Lus10041001.g, Lus10028014.g, Lus10014252.g, Lus10034136.g, Lus10015741.g, Lus10022044.g, Lus10008293.g, Lus10003879.g, Lus10010272.g, Lus10037870.g, Lus10028228.g, Lus10007311.g, Lus10000333.g, Lus10033394.g, Lus10023367.g, Lus10025208.g, Lus10025731.g, Lus10005895.g, Lus10006200.g, Lus10030809.g, Lus10036280.g, Lus10011522.g,
Lus10036647.g, Lus10012870.g, Lus10017874.g, Lus10038237.g, Lus10012864.g, Lus10020550.g, Lus10019602.g, Lus10021003.g, Lus10017441.g, Lus10033505.g, Lus10028348.g, Lus10038109.g, Lus10017005.g, Lus10022759.g, Lus10004334.g, Lus10029563.g, Lus10016654.g, Lus10042610.g, Lus10004131.g, Lus10033936.g, Lus10029360.g, Lus10011748.g, Lus10036499.g, Lus10021767.g, Lus10016371.g,
Lus10001489.g, Lus10033716.g, Lus10003028.g, Lus10029376.g, Lus10043368.g, Lus10035757.g, Lus10007642.g, Lus10017239.g, Lus10025706.g, Lus10021590.g, Lus10037815.g, Lus10000265.g, Lus10013191.g, Lus10011772.g, Lus10007531.g, Lus10043107.g, Lus10014592.g, Lus10021361.g, Lus10010782.g, Lus10017312.g, Lus10003362.g, Lus10040521.g, Lus10008867.g, Lus10031039.g, Lus10032377.g,
Lus10010315.g, Lus10004488.g, Lus10028251.g, Lus10025734.g, Lus10031155.g, Lus10009077.g, Lus10007715.g, Lus10002686.g, Lus10031491.g, Lus10036116.g, Lus10015876.g, Lus10000341.g, Lus10017039.g, Lus10037307.g, Lus10015274.g, Lus10040468.g, Lus10019055.g, Lus10043137.g, Lus10005181.g, Lus10025462.g, Lus10016448.g, Lus10012089.g, Lus10033838.g, Lus10010696.g, Lus10014364.g,
Lus10028025.g, Lus10024031.g, Lus10027429.g, Lus10013244.g, Lus10008641.g, Lus10017179.g, Lus10008542.g, Lus10024323.g, Lus10007899.g, Lus10001089.g, Lus10019093.g, Lus10027603.g, Lus10026790.g, Lus10026062.g, Lus10033414.g, Lus10002247.g, Lus10011822.g, Lus10006660.g, Lus10021431.g, Lus10030728.g, Lus10042843.g, Lus10022162.g, Lus10012154.g, Lus10016190.g, Lus10002952.g,
Lus10025593.g, Lus10039033.g, Lus10008366.g, Lus10020654.g, Lus10030405.g, Lus10002494.g, Lus10030526.g, Lus10024485.g, Lus10005224.g, Lus10010979.g, Lus10016079.g, Lus10006738.g, Lus10015658.g, Lus10027568.g, Lus10036619.g, Lus10027121.g, Lus10019328.g, Lus10007273.g, Lus10034019.g, Lus10001005.g, Lus10006932.g, Lus10017591.g, Lus10040136.g, Lus10036878.g, Lus10033272.g,
Lus10036145.g, Lus10035772.g, Lus10019563.g, Lus10020599.g, Lus10038647.g, Lus10003288.g, Lus10018737.g, Lus10002725.g, Lus10001694.g, Lus10040492.g, Lus10022628.g, Lus10024901.g, Lus10026751.g, Lus10002601.g, Lus10030182.g, Lus10036131.g, Lus10036382.g, Lus10033198.g, Lus10022222.g, Lus10035349.g, Lus10008028.g, Lus10024877.g, Lus10029735.g, Lus10002405.g, Lus10025863.g,
Lus10013804.g, Lus10025104.g, Lus10039325.g, Lus10006744.g, Lus10031489.g, Lus10014353.g, Lus10021554.g, Lus10041874.g, Lus10025315.g, Lus10027399.g, Lus10038314.g, Lus10030743.g, Lus10005774.g, Lus10002541.g, Lus10003894.g, Lus10032417.g, Lus10016395.g, Lus10025782.g, Lus10024844.g, Lus10017893.g, Lus10026420.g, Lus10026983.g, Lus10028752.g, Lus10012919.g, Lus10039700.g,
Lus10013964.g, Lus10021583.g, Lus10023531.g, Lus10023284.g, Lus10036727.g, Lus10000327.g, Lus10007302.g, Lus10006435.g, Lus10003351.g, Lus10030913.g, Lus10011224.g, Lus10001623.g, Lus10035682.g, Lus10033240.g, Lus10033161.g, Lus10011352.g, Lus10013336.g, Lus10010637.g, Lus10024651.g, Lus10022453.g, Lus10004938.g, Lus10015262.g, Lus10028272.g, Lus10010349.g, Lus10002411.g,
Lus10027216.g, Lus10003146.g, Lus10004543.g, Lus10026893.g, Lus10009383.g, Lus10003375.g, Lus10018348.g, Lus10040178.g, Lus10013531.g, Lus10039106.g, Lus10040900.g, Lus10020799.g, Lus10013022.g, Lus10017729.g, Lus10023169.g, Lus10012420.g, Lus10029819.g, Lus10027565.g, Lus10031529.g, Lus10007291.g, Lus10037825.g, Lus10040836.g, Lus10038941.g, Lus10036022.g, Lus10025895.g,
Lus10002423.g, Lus10014459.g, Lus10011260.g, Lus10022585.g, Lus10034940.g, Lus10035778.g, Lus10030733.g, Lus10038566.g, Lus10043027.g, Lus10019298.g, Lus10007231.g, Lus10024507.g, Lus10035118.g, Lus10005264.g, Lus10016609.g, Lus10033511.g, Lus10036726.g, Lus10032098.g, Lus10009059.g, Lus10007111.g, Lus10009063.g, Lus10015914.g, Lus10034578.g, Lus10008348.g, Lus10033393.g,
Lus10001026.g, Lus10029847.g, Lus10004698.g, Lus10000154.g, Lus10031014.g, Lus10023239.g, Lus10036516.g, Lus10010501.g, Lus10001285.g, Lus10030906.g, Lus10001732.g, Lus10016209.g, Lus10035925.g, Lus10040961.g, Lus10040181.g, Lus10011520.g, Lus10024508.g, Lus10015088.g, Lus10027005.g, Lus10018020.g, Lus10011148.g, Lus10021406.g, Lus10014374.g, Lus10010636.g, Lus10031932.g,
Lus10005500.g, Lus10005593.g, Lus10035608.g, Lus10019950.g, Lus10031148.g, Lus10011398.g, Lus10038800.g, Lus10033704.g, Lus10009860.g, Lus10008836.g, Lus10021130.g, Lus10021968.g, Lus10017654.g, Lus10016662.g, Lus10015915.g, Lus10029506.g, Lus10015760.g, Lus10027522.g, Lus10024966.g, Lus10035965.g, Lus10021610.g, Lus10012301.g, Lus10012417.g, Lus10040944.g, Lus10009089.g,
Lus10022011.g, Lus10043353.g, Lus10013420.g, Lus10014448.g, Lus10014417.g, Lus10029341.g, Lus10006770.g, Lus10041159.g, Lus10011676.g, Lus10027608.g, Lus10038555.g, Lus10023606.g, Lus10039564.g, Lus10008286.g, Lus10027140.g, Lus10031311.g, Lus10003620.g, Lus10027693.g, Lus10007743.g, Lus10025707.g, Lus10035052.g, Lus10021580.g, Lus10011655.g, Lus10035434.g, Lus10000718.g,
Lus10006278.g, Lus10043441.g, Lus10030227.g, Lus10020539.g, Lus10016334.g, Lus10031737.g, Lus10040887.g, Lus10012329.g, Lus10040827.g, Lus10043274.g, Lus10020160.g, Lus10032121.g, Lus10015630.g, Lus10040074.g, Lus10027127.g, Lus10023547.g, Lus10032521.g, Lus10003804.g, Lus10040312.g, Lus10002918.g, Lus10028252.g, Lus10032070.g, Lus10015447.g, Lus10025664.g, Lus10005492.g,
Lus10011777.g, Lus10040126.g, Lus10020225.g, Lus10025465.g, Lus10012290.g, Lus10010302.g, Lus10031966.g, Lus10005731.g, Lus10039191.g, Lus10010335.g, Lus10009740.g, Lus10015971.g, Lus10039234.g, Lus10004804.g, Lus10031368.g, Lus10004569.g, Lus10010243.g, Lus10031952.g, Lus10018987.g, Lus10025558.g, Lus10024435.g, Lus10007438.g, Lus10039778.g, Lus10019799.g, Lus10028360.g,
Lus10042726.g, Lus10029525.g, Lus10022316.g, Lus10040782.g, Lus10028598.g, Lus10013734.g, Lus10002280.g, Lus10035584.g, Lus10031500.g, Lus10002140.g, Lus10036864.g, Lus10003598.g, Lus10025856.g, Lus10015030.g, Lus10009991.g, Lus10033086.g, Lus10014729.g, Lus10002640.g, Lus10012598.g, Lus10017020.g, Lus10023542.g, Lus10036591.g, Lus10032692.g, Lus10013465.g, Lus10016240.g,
Lus10012842.g, Lus10029036.g, Lus10000411.g, Lus10026517.g, Lus10041747.g, Lus10042142.g, Lus10031460.g, Lus10033242.g, Lus10035804.g, Lus10006817.g, Lus10009323.g, Lus10003100.g, Lus10018731.g, Lus10014526.g, Lus10023274.g, Lus10010384.g, Lus10020859.g, Lus10034876.g, Lus10022491.g, Lus10041021.g, Lus10012293.g, Lus10032359.g, Lus10033128.g, Lus10021902.g, Lus10042100.g,
Lus10011499.g, Lus10026010.g, Lus10040964.g, Lus10033006.g, Lus10031817.g, Lus10017221.g, Lus10004790.g, Lus10017659.g, Lus10013093.g, Lus10008148.g, Lus10039465.g, Lus10008851.g, Lus10042737.g, Lus10010138.g, Lus10032331.g, Lus10042312.g, Lus10002193.g, Lus10038686.g, Lus10016774.g, Lus10009183.g, Lus10032183.g, Lus10021174.g, Lus10004445.g, Lus10000816.g, Lus10019872.g,
Lus10004652.g, Lus10011625.g, Lus10034794.g, Lus10023334.g, Lus10020258.g, Lus10014171.g, Lus10034431.g, Lus10003241.g, Lus10028511.g, Lus10011154.g, Lus10003422.g, Lus10016958.g, Lus10008735.g, Lus10036370.g, Lus10008355.g, Lus10019687.g, Lus10005171.g, Lus10034811.g, Lus10032946.g, Lus10032374.g, Lus10032472.g, Lus10003384.g, Lus10025199.g, Lus10010793.g, Lus10029856.g,
Lus10018266.g, Lus10025044.g, Lus10041054.g, Lus10009836.g, Lus10036594.g, Lus10010475.g, Lus10015505.g, Lus10042650.g, Lus10039777.g, Lus10009879.g, Lus10030136.g, Lus10003013.g, Lus10029311.g, Lus10009437.g, Lus10040244.g, Lus10017485.g, Lus10030739.g, Lus10039524.g, Lus10021271.g, Lus10029477.g, Lus10007198.g, Lus10010378.g, Lus10039439.g, Lus10040889.g, Lus10027467.g,
Lus10041730.g, Lus10021119.g, Lus10039058.g, Lus10039030.g, Lus10029887.g, Lus10041763.g, Lus10009572.g, Lus10034970.g, Lus10041097.g, Lus10024057.g, Lus10015231.g, Lus10013737.g, Lus10002501.g, Lus10027122.g, Lus10023115.g, Lus10039989.g, Lus10031361.g, Lus10038340.g, Lus10007981.g, Lus10033305.g, Lus10011124.g, Lus10006000.g, Lus10007999.g, Lus10025954.g, Lus10039704.g,
Lus10006702.g, Lus10017222.g, Lus10007100.g, Lus10006222.g, Lus10016239.g, Lus10012094.g, Lus10002166.g, Lus10026792.g, Lus10003968.g, Lus10032027.g, Lus10034335.g, Lus10006137.g, Lus10040311.g, Lus10042929.g, Lus10010416.g, Lus10021369.g, Lus10007517.g, Lus10027562.g, Lus10024663.g, Lus10008555.g, Lus10004158.g, Lus10000682.g, Lus10042693.g, Lus10018121.g, Lus10037177.g,
Lus10036610.g, Lus10011797.g, Lus10030945.g, Lus10026593.g, Lus10041412.g, Lus10019033.g, Lus10011737.g, Lus10002257.g, Lus10025794.g, Lus10024269.g, Lus10012535.g, Lus10026991.g, Lus10022159.g, Lus10011261.g, Lus10027249.g, Lus10020589.g, Lus10021049.g, Lus10005423.g, Lus10030588.g, Lus10042163.g, Lus10035832.g, Lus10002633.g, Lus10009773.g, Lus10013942.g, Lus10022676.g,
Lus10035466.g, Lus10008988.g, Lus10015292.g, Lus10029449.g, Lus10030970.g, Lus10016164.g, Lus10006564.g, Lus10022743.g, Lus10037424.g, Lus10005116.g, Lus10011448.g, Lus10012023.g, Lus10026341.g, Lus10020330.g, Lus10035671.g, Lus10002334.g, Lus10040349.g, Lus10005339.g, Lus10016948.g, Lus10030189.g, Lus10001836.g, Lus10040446.g, Lus10035056.g, Lus10039506.g, Lus10042474.g,
Lus10028253.g, Lus10018427.g, Lus10030954.g, Lus10003911.g, Lus10025529.g, Lus10034989.g, Lus10029169.g, Lus10008753.g, Lus10026956.g, Lus10022645.g, Lus10038046.g, Lus10016911.g, Lus10041760.g, Lus10008321.g, Lus10020866.g, Lus10000339.g, Lus10025935.g, Lus10004826.g, Lus10010074.g, Lus10023294.g, Lus10012248.g, Lus10014998.g, Lus10017787.g, Lus10019845.g, Lus10039473.g,
Lus10032615.g, Lus10006691.g, Lus10023972.g, Lus10002395.g, Lus10034006.g, Lus10004595.g, Lus10003877.g, Lus10026139.g, Lus10006758.g, Lus10037692.g, Lus10018847.g, Lus10012080.g, Lus10026996.g, Lus10012619.g, Lus10020046.g, Lus10022128.g, Lus10027349.g, Lus10011924.g, Lus10011227.g, Lus10025835.g, Lus10005948.g, Lus10011250.g, Lus10012306.g, Lus10032153.g, Lus10031867.g,
Lus10039458.g, Lus10042392.g, Lus10024986.g, Lus10038329.g, Lus10011811.g, Lus10005839.g, Lus10021353.g, Lus10016046.g, Lus10010884.g, Lus10003106.g, Lus10017334.g, Lus10033434.g, Lus10024795.g, Lus10035875.g, Lus10008825.g, Lus10025067.g, Lus10036658.g, Lus10005163.g, Lus10009126.g, Lus10040962.g, Lus10026936.g, Lus10034848.g, Lus10005167.g, Lus10032898.g, Lus10010544.g,
Lus10030106.g, Lus10002684.g, Lus10005754.g, Lus10031603.g, Lus10038741.g, Lus10014878.g, Lus10025762.g, Lus10040063.g, Lus10021569.g, Lus10036692.g, Lus10005805.g, Lus10007681.g, Lus10024900.g, Lus10005622.g, Lus10009998.g, Lus10037928.g, Lus10031418.g, Lus10010061.g, Lus10005649.g, Lus10019137.g, Lus10021467.g, Lus10029206.g, Lus10011526.g, Lus10041762.g, Lus10042622.g,
Lus10023742.g, Lus10009026.g, Lus10017781.g, Lus10014917.g, Lus10042109.g, Lus10006297.g, Lus10038897.g, Lus10041636.g, Lus10038981.g, Lus10009837.g, Lus10008882.g, Lus10030014.g, Lus10032863.g, Lus10018332.g, Lus10020824.g, Lus10011953.g, Lus10014961.g, Lus10005771.g, Lus10010788.g, Lus10042305.g, Lus10017147.g, Lus10000728.g, Lus10014254.g, Lus10013468.g, Lus10012546.g,
Lus10038989.g, Lus10014126.g, Lus10009107.g, Lus10026007.g, Lus10037585.g, Lus10033129.g, Lus10036670.g, Lus10022391.g, Lus10019019.g, Lus10025382.g, Lus10020581.g, Lus10006618.g, Lus10018203.g, Lus10008552.g, Lus10033603.g, Lus10013094.g, Lus10021396.g, Lus10018575.g, Lus10001198.g, Lus10038152.g, Lus10006477.g, Lus10012812.g, Lus10036989.g, Lus10034054.g, Lus10005424.g,
Lus10030011.g, Lus10006366.g, Lus10001906.g, Lus10015154.g, Lus10038646.g, Lus10037960.g, Lus10005733.g, Lus10037712.g, Lus10017103.g, Lus10036750.g, Lus10025614.g, Lus10017023.g, Lus10013497.g, Lus10022016.g, Lus10014801.g, Lus10015780.g, Lus10035873.g, Lus10042647.g, Lus10040143.g, Lus10039183.g, Lus10004398.g, Lus10008396.g, Lus10030628.g, Lus10015543.g, Lus10021389.g,
Lus10040568.g, Lus10012555.g, Lus10041197.g, Lus10005865.g, Lus10007760.g, Lus10019627.g, Lus10025335.g, Lus10035455.g, Lus10009992.g, Lus10030301.g, Lus10028035.g, Lus10018271.g, Lus10024854.g, Lus10024805.g, Lus10029894.g, Lus10010915.g, Lus10010521.g, Lus10010907.g, Lus10029912.g, Lus10029111.g, Lus10013529.g, Lus10007289.g, Lus10009780.g, Lus10040428.g, Lus10043276.g,
Lus10031657.g, Lus10005480.g, Lus10001844.g, Lus10013351.g, Lus10016550.g, Lus10026493.g, Lus10010273.g, Lus10025822.g, Lus10038164.g, Lus10026061.g, Lus10015471.g, Lus10042675.g, Lus10032161.g, Lus10027304.g, Lus10034218.g, Lus10032329.g, Lus10017574.g, Lus10000826.g, Lus10001417.g, Lus10004150.g, Lus10007182.g, Lus10009724.g, Lus10041986.g, Lus10037095.g, Lus10005884.g,
Lus10002346.g, Lus10028928.g, Lus10019364.g, Lus10007679.g, Lus10028382.g, Lus10028794.g, Lus10025072.g, Lus10041858.g, Lus10030811.g, Lus10018106.g, Lus10011784.g, Lus10038390.g, Lus10005932.g, Lus10037053.g, Lus10028203.g, Lus10029156.g, Lus10021978.g, Lus10028301.g, Lus10024450.g, Lus10009374.g, Lus10007567.g, Lus10002875.g, Lus10013215.g, Lus10006516.g, Lus10007021.g,
Lus10025743.g, Lus10021738.g, Lus10039920.g, Lus10012164.g, Lus10017121.g, Lus10041317.g, Lus10032351.g, Lus10007338.g, Lus10019640.g, Lus10025145.g, Lus10013713.g, Lus10003361.g, Lus10005885.g, Lus10011846.g, Lus10042825.g, Lus10034891.g, Lus10010446.g, Lus10026534.g, Lus10041079.g, Lus10034852.g, Lus10002694.g, Lus10030745.g, Lus10033144.g, Lus10032006.g, Lus10025551.g,
Lus10007237.g, Lus10025211.g, Lus10022557.g, Lus10042627.g, Lus10029142.g, Lus10042429.g, Lus10018696.g, Lus10002763.g, Lus10011835.g, Lus10039536.g, Lus10012348.g, Lus10007983.g, Lus10043050.g, Lus10002452.g, Lus10023083.g, Lus10027877.g, Lus10028517.g, Lus10011723.g, Lus10039127.g, Lus10042588.g, Lus10024625.g, Lus10005090.g, Lus10019369.g, Lus10033828.g, Lus10028405.g,
Lus10043206.g, Lus10029067.g, Lus10018765.g, Lus10041957.g, Lus10006885.g, Lus10041267.g, Lus10043357.g, Lus10029672.g, Lus10014947.g, Lus10004043.g, Lus10017551.g, Lus10028739.g, Lus10027238.g, Lus10001465.g, Lus10028393.g, Lus10043034.g, Lus10039383.g, Lus10042801.g, Lus10017410.g, Lus10022482.g, Lus10002446.g, Lus10009960.g, Lus10018602.g, Lus10019407.g, Lus10008699.g,
Lus10020455.g, Lus10037669.g, Lus10015534.g, Lus10004257.g, Lus10029437.g, Lus10010301.g, Lus10001545.g, Lus10006722.g, Lus10022711.g, Lus10013188.g, Lus10019300.g, Lus10016258.g, Lus10008623.g, Lus10010442.g, Lus10005515.g, Lus10034949.g, Lus10033798.g, Lus10035845.g, Lus10036578.g, Lus10021720.g, Lus10008237.g, Lus10009140.g, Lus10012239.g, Lus10041165.g, Lus10036966.g,
Lus10005080.g, Lus10037048.g, Lus10006396.g, Lus10028313.g, Lus10018323.g, Lus10003754.g, Lus10028373.g, Lus10029657.g, Lus10003290.g, Lus10025848.g, Lus10018082.g, Lus10013899.g, Lus10031741.g, Lus10014287.g, Lus10021387.g, Lus10025050.g, Lus10007845.g, Lus10027032.g, Lus10009614.g, Lus10031151.g, Lus10003827.g, Lus10041409.g, Lus10032896.g, Lus10042520.g, Lus10014472.g,
Lus10026585.g, Lus10036189.g, Lus10011550.g, Lus10013444.g, Lus10005056.g, Lus10001142.g, Lus10027896.g, Lus10033757.g, Lus10029125.g, Lus10022383.g, Lus10018839.g, Lus10021805.g, Lus10025801.g, Lus10008686.g, Lus10035428.g, Lus10025905.g, Lus10040422.g, Lus10006279.g, Lus10029275.g, Lus10031787.g, Lus10016987.g, Lus10037920.g, Lus10012095.g, Lus10005204.g, Lus10001852.g,
Lus10030961.g, Lus10041030.g, Lus10036725.g, Lus10007241.g, Lus10009819.g, Lus10006685.g, Lus10005541.g, Lus10031458.g, Lus10029140.g, Lus10043121.g, Lus10002207.g, Lus10008482.g, Lus10040542.g, Lus10017448.g, Lus10020066.g, Lus10024859.g, Lus10003632.g, Lus10016599.g, Lus10024384.g, Lus10017737.g, Lus10034704.g, Lus10004928.g, Lus10004917.g, Lus10006522.g, Lus10016011.g,
Lus10024431.g, Lus10001509.g, Lus10033803.g, Lus10040551.g, Lus10013897.g, Lus10026967.g, Lus10002515.g, Lus10015069.g, Lus10019678.g, Lus10001406.g, Lus10022824.g, Lus10016096.g, Lus10037186.g, Lus10015161.g, Lus10001000.g, Lus10005293.g, Lus10027243.g, Lus10004386.g, Lus10041488.g, Lus10033386.g, Lus10017766.g, Lus10018457.g, Lus10022459.g, Lus10018093.g, Lus10031730.g,
Lus10016968.g, Lus10028879.g, Lus10006749.g, Lus10031566.g, Lus10016192.g, Lus10005162.g, Lus10024798.g, Lus10042062.g, Lus10042386.g, Lus10011111.g, Lus10031937.g, Lus10026429.g, Lus10001661.g, Lus10038837.g, Lus10042342.g, Lus10037420.g, Lus10002509.g, Lus10008635.g, Lus10032868.g, Lus10033895.g, Lus10027416.g, Lus10035144.g, Lus10024246.g, Lus10023489.g, Lus10017045.g,
Lus10006434.g, Lus10031775.g, Lus10028158.g, Lus10028180.g, Lus10039229.g, Lus10001428.g, Lus10013684.g, Lus10032484.g, Lus10007270.g, Lus10029435.g, Lus10007563.g, Lus10020467.g, Lus10040204.g, Lus10004629.g, Lus10038541.g, Lus10035453.g, Lus10031753.g, Lus10025526.g, Lus10006843.g, Lus10043231.g, Lus10035945.g, Lus10042003.g, Lus10011694.g, Lus10005258.g, Lus10012360.g,
Lus10038374.g, Lus10035764.g, Lus10037560.g, Lus10036562.g, Lus10023119.g, Lus10026639.g, Lus10017116.g, Lus10022210.g, Lus10029872.g, Lus10023335.g, Lus10014540.g, Lus10001951.g, Lus10001959.g, Lus10001619.g, Lus10039907.g, Lus10017001.g, Lus10042465.g, Lus10031622.g, Lus10001927.g, Lus10033975.g, Lus10034495.g, Lus10000528.g, Lus10021984.g, Lus10026507.g, Lus10022594.g,
Lus10008442.g, Lus10003780.g, Lus10015074.g, Lus10018880.g, Lus10029549.g, Lus10037590.g, Lus10035223.g, Lus10016884.g, Lus10023494.g, Lus10010707.g, Lus10015136.g, Lus10015047.g, Lus10027641.g, Lus10008909.g, Lus10040435.g, Lus10011240.g, Lus10026421.g, Lus10003442.g, Lus10019632.g, Lus10028232.g, Lus10013220.g, Lus10039000.g, Lus10040315.g, Lus10034389.g, Lus10010969.g,
Lus10034611.g, Lus10023095.g, Lus10018802.g, Lus10000640.g, Lus10035697.g, Lus10030846.g, Lus10003782.g, Lus10033050.g, Lus10019163.g, Lus10009036.g, Lus10028107.g, Lus10002387.g, Lus10015998.g, Lus10003110.g, Lus10011975.g, Lus10009683.g, Lus10011337.g, Lus10032796.g, Lus10022119.g, Lus10016978.g, Lus10002643.g, Lus10021784.g, Lus10038038.g, Lus10001515.g, Lus10024105.g,
Lus10015344.g, Lus10015891.g, Lus10019642.g, Lus10043209.g, Lus10023864.g, Lus10013694.g, Lus10037376.g, Lus10022921.g, Lus10016556.g, Lus10003497.g, Lus10020196.g, Lus10004032.g, Lus10029113.g, Lus10016822.g, Lus10041554.g, Lus10037638.g, Lus10017944.g, Lus10005365.g, Lus10042719.g, Lus10024002.g, Lus10025955.g, Lus10043480.g, Lus10030669.g, Lus10022402.g, Lus10002556.g,
Lus10031245.g, Lus10022871.g, Lus10026108.g, Lus10022302.g, Lus10010269.g, Lus10003237.g, Lus10009311.g, Lus10014621.g, Lus10028001.g, Lus10039853.g, Lus10006407.g, Lus10014461.g, Lus10033208.g, Lus10018667.g, Lus10003619.g, Lus10041153.g, Lus10013410.g, Lus10003866.g, Lus10022137.g, Lus10004968.g, Lus10037664.g, Lus10025775.g, Lus10039270.g, Lus10032445.g, Lus10018484.g,
Lus10026589.g, Lus10011231.g, Lus10031507.g, Lus10042652.g, Lus10017535.g, Lus10042635.g, Lus10028354.g, Lus10015551.g, Lus10011367.g, Lus10020312.g, Lus10005677.g, Lus10041641.g, Lus10002865.g, Lus10018307.g, Lus10000656.g, Lus10043099.g, Lus10006245.g, Lus10038214.g, Lus10032109.g, Lus10008917.g, Lus10021576.g, Lus10041189.g, Lus10006363.g, Lus10032227.g, Lus10021411.g,
Lus10014445.g, Lus10020358.g, Lus10022768.g, Lus10007189.g, Lus10005360.g, Lus10013661.g, Lus10036408.g, Lus10010942.g, Lus10010156.g, Lus10021419.g, Lus10013374.g, Lus10033509.g, Lus10034587.g, Lus10029285.g, Lus10043199.g, Lus10001734.g, Lus10008868.g, Lus10040237.g, Lus10035869.g, Lus10006704.g, Lus10013084.g, Lus10008068.g, Lus10022897.g, Lus10038852.g, Lus10038189.g,
Lus10012286.g, Lus10019507.g, Lus10042950.g, Lus10039415.g, Lus10008430.g, Lus10009296.g, Lus10016452.g, Lus10022821.g, Lus10007053.g, Lus10009886.g, Lus10013225.g, Lus10034162.g, Lus10004227.g, Lus10035808.g, Lus10003615.g, Lus10019936.g, Lus10008776.g, Lus10021291.g, Lus10000533.g, Lus10008002.g, Lus10021339.g, Lus10027327.g, Lus10037452.g, Lus10011412.g, Lus10027490.g,
Lus10039413.g, Lus10007952.g, Lus10000469.g, Lus10018186.g, Lus10011851.g, Lus10033659.g, Lus10040061.g, Lus10027376.g, Lus10000441.g, Lus10011102.g, Lus10009801.g, Lus10003730.g, Lus10018739.g, Lus10018541.g, Lus10012432.g, Lus10002481.g, Lus10030845.g, Lus10020286.g, Lus10010986.g, Lus10027589.g, Lus10012316.g, Lus10040724.g, Lus10036831.g, Lus10010096.g, Lus10017955.g,
Lus10026822.g, Lus10019930.g, Lus10038307.g, Lus10020783.g, Lus10037008.g, Lus10014581.g, Lus10006432.g, Lus10010997.g, Lus10041798.g, Lus10040297.g, Lus10036050.g, Lus10000908.g, Lus10041821.g, Lus10031559.g, Lus10021056.g, Lus10007764.g, Lus10017582.g, Lus10017857.g, Lus10002465.g, Lus10022771.g, Lus10036350.g, Lus10043402.g, Lus10005303.g, Lus10033123.g, Lus10039664.g,
Lus10009381.g, Lus10029574.g, Lus10039962.g, Lus10002182.g, Lus10034511.g, Lus10042861.g, Lus10031130.g, Lus10027498.g, Lus10018011.g, Lus10006676.g, Lus10025389.g, Lus10013380.g, Lus10020768.g, Lus10000537.g, Lus10003173.g, Lus10022569.g, Lus10004022.g, Lus10015553.g, Lus10041648.g, Lus10043467.g, Lus10041180.g, Lus10002849.g, Lus10041536.g, Lus10039888.g, Lus10011749.g,
Lus10018406.g, Lus10022742.g, Lus10028841.g, Lus10004017.g, Lus10005708.g, Lus10032193.g, Lus10012804.g, Lus10011310.g, Lus10010312.g, Lus10016581.g, Lus10020925.g, Lus10014365.g, Lus10034905.g, Lus10034922.g, Lus10007092.g, Lus10038102.g, Lus10001670.g, Lus10017548.g, Lus10018538.g, Lus10030807.g, Lus10030911.g, Lus10019160.g, Lus10005617.g, Lus10003394.g, Lus10025183.g,
Lus10012359.g, Lus10008446.g, Lus10040055.g, Lus10033065.g, Lus10003490.g, Lus10042317.g, Lus10029443.g, Lus10007247.g, Lus10022466.g, Lus10018679.g, Lus10009040.g, Lus10006361.g, Lus10008035.g, Lus10021596.g, Lus10025241.g, Lus10007287.g, Lus10013881.g, Lus10024143.g, Lus10018678.g, Lus10025474.g, Lus10038439.g, Lus10042488.g, Lus10007358.g, Lus10016196.g, Lus10000366.g,
Lus10036018.g, Lus10038396.g, Lus10037710.g, Lus10007731.g, Lus10022719.g, Lus10033035.g, Lus10010811.g, Lus10016942.g, Lus10015944.g, Lus10026264.g, Lus10030888.g, Lus10009580.g, Lus10012294.g, Lus10023840.g, Lus10012805.g, Lus10009790.g, Lus10015232.g, Lus10038540.g, Lus10039887.g, Lus10034521.g, Lus10017786.g, Lus10014551.g, Lus10040912.g, Lus10001754.g, Lus10017358.g,
Lus10007437.g, Lus10015686.g, Lus10002575.g, Lus10034460.g, Lus10021874.g, Lus10039727.g, Lus10015943.g, Lus10006546.g, Lus10036420.g, Lus10042987.g, Lus10002122.g, Lus10015779.g, Lus10035275.g, Lus10023558.g, Lus10017370.g, Lus10039929.g, Lus10013614.g, Lus10036728.g, Lus10034640.g, Lus10005489.g, Lus10036568.g, Lus10002906.g, Lus10030368.g, Lus10021812.g, Lus10009411.g,
Lus10014892.g, Lus10006645.g, Lus10014599.g, Lus10002274.g, Lus10028829.g, Lus10035533.g, Lus10032722.g, Lus10035653.g, Lus10008001.g, Lus10037202.g, Lus10029837.g, Lus10001437.g, Lus10034267.g, Lus10001918.g, Lus10037513.g, Lus10033799.g, Lus10029726.g, Lus10002720.g, Lus10027295.g, Lus10037768.g, Lus10017035.g, Lus10016973.g, Lus10037771.g, Lus10002641.g, Lus10016742.g,
Lus10020142.g, Lus10017161.g, Lus10022211.g, Lus10017343.g, Lus10002588.g, Lus10038906.g, Lus10043010.g, Lus10021530.g, Lus10034782.g, Lus10030932.g, Lus10011481.g, Lus10030269.g, Lus10020707.g, Lus10021536.g, Lus10030938.g, Lus10040562.g, Lus10034420.g, Lus10024096.g, Lus10029834.g, Lus10017890.g, Lus10009134.g, Lus10018242.g, Lus10040615.g, Lus10023966.g, Lus10035537.g,
Lus10023826.g, Lus10013250.g, Lus10026887.g, Lus10023162.g, Lus10014487.g, Lus10013567.g, Lus10029229.g, Lus10001329.g, Lus10020625.g, Lus10018150.g, Lus10008390.g, Lus10038241.g, Lus10008313.g, Lus10031414.g, Lus10016160.g, Lus10021066.g, Lus10018314.g, Lus10017506.g, Lus10030933.g, Lus10035053.g, Lus10039612.g, Lus10024277.g, Lus10000601.g, Lus10035485.g, Lus10016339.g,
Lus10039534.g, Lus10020261.g, Lus10004520.g, Lus10005707.g, Lus10036077.g, Lus10042626.g, Lus10031995.g, Lus10028635.g, Lus10015614.g, Lus10003687.g, Lus10036846.g, Lus10033764.g, Lus10011153.g, Lus10017814.g, Lus10002642.g, Lus10002266.g, Lus10038927.g, Lus10016659.g, Lus10037804.g, Lus10026740.g, Lus10016363.g, Lus10019655.g, Lus10033309.g, Lus10002171.g, Lus10018692.g,
Lus10001651.g, Lus10016772.g, Lus10026164.g, Lus10032432.g, Lus10002697.g, Lus10000701.g, Lus10011125.g, Lus10017565.g, Lus10025789.g, Lus10010894.g, Lus10013284.g, Lus10022221.g, Lus10034202.g, Lus10016686.g, Lus10008660.g, Lus10022021.g, Lus10042464.g, Lus10023017.g, Lus10000506.g, Lus10037398.g, Lus10016800.g, Lus10039425.g, Lus10005375.g, Lus10021539.g, Lus10039050.g,
Lus10033945.g, Lus10023329.g, Lus10002624.g, Lus10020024.g, Lus10039306.g, Lus10015811.g, Lus10010798.g, Lus10013662.g, Lus10032188.g, Lus10008058.g, Lus10015484.g, Lus10010806.g, Lus10013286.g, Lus10027339.g, Lus10010448.g, Lus10036813.g, Lus10002033.g, Lus10038921.g, Lus10026502.g, Lus10027431.g, Lus10022107.g, Lus10005702.g, Lus10001663.g, Lus10025587.g, Lus10023790.g
